Type IX secretion/gliding motility system in Candidatus Coatesbacteria bacterium

Genome GCA_020348885.1 (Other_Bacteria); 5 of 17 orthologous groups present.

- PorU, Type IX secretion system sortase component PorU (COG6070): JSW52_03665 (UCE27863.1, 1413 aa)
- PorV, Type IX secretion system outer membrane component PorV/LptO (COG6071): JSW52_03055 (UCE27748.1, 314 aa), JSW52_07850 (UCE26268.1, 653 aa), JSW52_12420 (UCE27131.1, 311 aa)
- PorX, Response regulator PorX of type IX secretion system, combines REC and PglZ domains (COG6076): JSW52_12600 (UCE27164.1, 522 aa)
- SprA, Type IX secretion system outer membrane translocon component Sov/SprA (COG6073): JSW52_06875 (UCE26083.1, 1454 aa)
- CTD-A, Type IX system secreted protein, contains C-terminal sorting domain type A (COG6083): JSW52_00095 (UCE27193.1, 522 aa), JSW52_00100 (UCE27194.1, 591 aa), JSW52_00300 (UCE27230.1, 121 aa), JSW52_01070 (UCE27374.1, 326 aa), JSW52_01170 (UCE27393.1, 230 aa), JSW52_01180 (UCE27395.1, 617 aa), JSW52_01185 (UCE27396.1, 161 aa), JSW52_01620 (UCE27476.1, 201 aa), JSW52_01800 (UCE27512.1, 664 aa), JSW52_02305 (UCE27605.1, 591 aa), JSW52_02320 (UCE27608.1, 667 aa), JSW52_02400 (UCE27623.1, 774 aa), JSW52_02535 (UCE27648.1, 565 aa), JSW52_02580 (UCE27655.1, 639 aa), JSW52_02625 (UCE27664.1, 1169 aa), JSW52_02910 (UCE27721.1, 809 aa), JSW52_02920 (UCE27723.1, 109 aa), JSW52_02970 (UCE27732.1, 644 aa), JSW52_03180 (UCE27772.1, 792 aa), JSW52_03195 (UCE27775.1, 772 aa), JSW52_03335 (UCE27799.1, 532 aa), JSW52_03515 (UCE27833.1, 740 aa), JSW52_03870 (UCE27900.1, 162 aa), JSW52_03900 (UCE27906.1, 910 aa), JSW52_04390 (UCE27998.1, 715 aa), JSW52_04415 (UCE28002.1, 645 aa), JSW52_04590 (UCE28036.1, 478 aa), JSW52_04880 (UCE28087.1, 279 aa), JSW52_04940 (UCE28099.1, 685 aa), JSW52_05335 (UCE28170.1, 611 aa), JSW52_05400 (UCE28182.1, 547 aa), JSW52_05470 (UCE28196.1, 806 aa), JSW52_05675 (UCE28234.1, 84 aa), JSW52_05705 (UCE28239.1, 679 aa), JSW52_05745 (UCE28247.1, 806 aa), JSW52_05755 (UCE28249.1, 913 aa), JSW52_05760 (UCE28250.1, 911 aa), JSW52_06365 (UCE28362.1, 664 aa), JSW52_06485 (UCE26010.1, 648 aa), JSW52_06805 (UCE26070.1, 561 aa), JSW52_06945 (UCE26095.1, 900 aa), JSW52_07500 (UCE26201.1, 759 aa), JSW52_07635 (UCE26226.1, 710 aa), JSW52_07830 (UCE26264.1, 616 aa), JSW52_07835 (UCE26265.1, 615 aa), JSW52_07945 (UCE26287.1, 634 aa), JSW52_08330 (UCE26357.1, 194 aa), JSW52_08475 (UCE26383.1, 134 aa), JSW52_08480 (UCE26384.1, 340 aa), JSW52_08485 (UCE26385.1, 591 aa), JSW52_08975 (UCE26473.1, 950 aa), JSW52_08985 (UCE26475.1, 636 aa), JSW52_09030 (UCE26482.1, 806 aa), JSW52_09035 (UCE26483.1, 783 aa), JSW52_09595 (UCE26589.1, 660 aa), JSW52_10380 (UCE26736.1, 229 aa), JSW52_10835 (UCE26823.1, 651 aa), JSW52_11260 (UCE26907.1, 404 aa), JSW52_11280 (UCE26911.1, 674 aa), JSW52_11580 (UCE26969.1, 734 aa), JSW52_11990 (UCE27051.1, 708 aa), JSW52_11995 (UCE27052.1, 414 aa), JSW52_12225 (UCE27097.1, 359 aa), JSW52_12300 (UCE27109.1, 193 aa), JSW52_12415 (UCE27130.1, 196 aa), JSW52_12450 (UCE27137.1, 288 aa)
Not found in this genome: PorK (COG6063), PorL (COG6064), PorM (COG6065), PorN (COG6066), PorP (COG6067), PorQ (COG6068), PorT (COG6069), PorW (COG6072), Plug (COG6074), SprB (COG6075), CTD-B (COG6085), CTD-C (COG6086)
